Organism: Canis familiaris

Inferred computationally, by protein orthology, from the curated human pathway; names of forms and residue numbers follow that pathway's proteins.

Steps in order:

Reaction 1: Formation of energy-dependent Nucleolar Silencing Complex (eNoSC)
RRP8 + Chromatin (H3K9me2) + SUV39H1 + SIRT1 => eNoSC
Compartment: nucleoplasm
Where:
  Chromatin (H3K9me2) = complex of DNA, Nucleosome with H3K9me2
  Nucleosome with H3K9me2 = complex of 2 Histone H3 dimethylated at lysine-9, 2 LOC119867697, 2 Histone H2A, 2 Histone H2B
  Histone H3 dimethylated at lysine-9 = any of LOC119877881 {N6,N6-dimethyl-L-lysine at 10}, H3C4(2-136) {N6,N6-dimethyl-L-lysine at 10}, Me2K-10-H3F3A (LOC612779)
  Me2K-10-H3F3A (LOC612779): with N6,N6-dimethyl-L-lysine at 10
  Histone H2A = any of A0A8I3Q3X7, A0A8I3NZV6, H2AC4, HIST1H2AD homologue H2AC16, H2AC6, HIST2H2AC homologue A0A8I3NGV0, H2AJ, H2AZ2, H2AX
  Histone H2B = any of Homologues of HIST3H2BB, Homologues of HIST1H2BA, LOC119877882, A0A8I3NWA6, HIST1H2BH homologue H2BC15, HIST1H2BO, HIST2H2BE homologue H2BC21, H2BC3
  Homologues of HIST3H2BB = any of HIST3H2BB homologue H2BC26, HIST3H2BB
  Homologues of HIST1H2BA = any of H2BC2
  eNoSC = complex of RRP8, Chromatin (H3K9me2), SUV39H1, SIRT1
References, PMID: 18485871, 23897426
Leads to: step 2

Reaction 2: eNoSC deacetylates histone H3
Chromatin with acetylated H3 + NAD => NAM + 2'-O-acetyl-ADP-ribose + Chromatin
Compartment: nucleoplasm
Enzyme or catalyst: eNoSC, histone deacetylase activity (active unit: SIRT1) (EC 3.5.1.98)
Where:
  Chromatin with acetylated H3 = complex of DNA, Nucleosome (H3K9ac, H3K14ac)
  Nucleosome (H3K9ac, H3K14ac) = complex of 2 Histone H3 (H3K9ac, H3K14ac), 2 LOC119867697, 2 Histone H2A, 2 Histone H2B
  Histone H3 (H3K9ac, H3K14ac) = any of LOC119877881 {N6-acetyl-L-lysine at 10, N6-acetyl-L-lysine at 15}, H3C4(2-136) {N6-acetyl-L-lysine at 10, N6-acetyl-L-lysine at 15}, 2xAcK-H3F3A (LOC612779)
  2xAcK-H3F3A (LOC612779): with N6-acetyl-L-lysine at 10, N6-acetyl-L-lysine at 15
  NAM = nicotinamide
  2'-O-acetyl-ADP-ribose = 2''-O-acetyl-ADP-D-ribose(2-)
  Chromatin = complex of DNA, Nucleosome
  Nucleosome = complex of 2 Histone H3, 2 LOC119867697, 2 Histone H2A, 2 Histone H2B
  Histone H3 = any of LOC119877881, H3C4(1-136), LOC612779
References, PMID: 18485871, 15469825
Leads to: step 3

Reaction 3: eNoSC dimethylates histone H3 at lysine-9
2 SAM + Chromatin => Chromatin (H3K9me2) + 2 SAH
Compartment: nucleoplasm
Enzyme or catalyst: eNoSC, histone H3K9 methyltransferase activity (active unit: SUV39H1)
Where:
  SAM = S-adenosyl-L-methionine zwitterion
  SAH = S-adenosyl-L-homocysteine zwitterion
References, PMID: 18485871

Members (25): A0A8I3NGV0, A0A8I3NWA6, A0A8I3NZV6, A0A8I3Q3X7, H2AC16, H2AC4, H2AC6, H2AJ, H2AX, H2AZ2, H2BC10, H2BC15, H2BC2, H2BC21, H2BC26, H2BC27, H2BC3, H3C4, LOC119867697, LOC119877881, LOC119877882, LOC612779, RRP8, SIRT1, SUV39H1

These steps make up the pathway: SIRT1 negatively regulates rRNA expression
Reactome R-CFA-427359; GO: rDNA heterochromatin formation (GO:0000183)

Parent pathway: Negative epigenetic regulation of rRNA expression

References, PMID: 20023389, 19010308, 18485871